Fatty acid synthesis in Corynebacterium pseudodiphtheriticum ERR2221235
Subsystem of AGORA2 Corynebacterium pseudodiphtheriticum ERR2221235, a genome-scale metabolic model of Corynebacterium pseudodiphtheriticum ERR2221235, version 2.01. It holds 90 reactions and 9 genes.

reaction | equation | compartment | EC | gene rule | PMID
3-oxoacyl-[acyl-carrier-protein] reductase (n-C10:0) | 3-Oxodecanoyl-[acyl-carrier protein] + H+ + NADPH ⇌ (R)-3-Hydroxydecanoyl-[acyl-carrier protein] + NADP+ | cytosol | 1.1.1.100 | ERR2221235.contigs.RAST.CDS.1161 | -
10-methyl-3-oxo-undecanoyl-ACPNADP+ oxidoreductase | 10-methyl-3-oxo-undecanoyl-ACP + H+ + NADPH ⇌ 10-methyl-3-hydroxy-undecanoyl-ACP + NADP+ | cytosol | 1.1.1.100 | ERR2221235.contigs.RAST.CDS.1161 | -
3-oxoacyl-[acyl-carrier-protein] reductase (n-C12:0) | 3-Oxododecanoyl-[acyl-carrier protein] + H+ + NADPH ⇌ (R)-3-Hydroxydodecanoyl-[acyl-carrier protein] + NADP+ | cytosol | 1.1.1.100 | ERR2221235.contigs.RAST.CDS.1161 | -
12-methyl-3-oxo-tridecanoyl-ACPNADP+ oxidoreductase | 12-methyl-3-oxo-tridecanoyl-ACP + H+ + NADPH ⇌ 12-methyl-3-hydroxy-tridecanoyl-ACP + NADP+ | cytosol | 1.1.1.100 | ERR2221235.contigs.RAST.CDS.1161 | -
3-oxoacyl-[acyl-carrier-protein] reductase (n-C14:0) | 3-Oxotetradecanoyl-[acyl-carrier protein] + H+ + NADPH ⇌ (R)-3-Hydroxytetradecanoyl-[acyl-carrier protein] + NADP+ | cytosol | 1.1.1.100 | ERR2221235.contigs.RAST.CDS.1161 | -
14-methyl-3-oxo-pentadecanoyl-ACPNADP+ oxidoreductase | 14-methyl-3-oxo-pentadecanoyl-ACP + H+ + NADPH ⇌ 14-methyl-3-hydroxy-pentadecanoyl-ACP + NADP+ | cytosol | 1.1.1.100 | ERR2221235.contigs.RAST.CDS.1161 | -
3-oxoacyl-[acyl-carrier-protein] reductase (n-C16:0) | 3-Oxohexadecanoyl-[acyl-carrier protein] + H+ + NADPH ⇌ R-3-hydroxypalmitoyl-[acyl-carrier protein] + NADP+ | cytosol | 1.1.1.100 | ERR2221235.contigs.RAST.CDS.1161 | -
3-oxoacyl-[acyl-carrier-protein] reductase (n-C18:0) | 3-Oxooctadecanoyl-[acyl-carrier protein] + H+ + NADPH ⇌ (R)-3-Hydroxyoctadecanoyl-[acyl-carrier protein] + NADP+ | cytosol | 1.1.1.100 | ERR2221235.contigs.RAST.CDS.1161 | -
3-oxoacyl-[acyl-carrier-protein] reductase (n-C4:0) | Acetoacetyl-ACP + H+ + NADPH ⇌ (3R)-3-Hydroxyacyl-[acyl-carrier protein] + NADP+ | cytosol | 1.1.1.100 | ERR2221235.contigs.RAST.CDS.1161 | -
4-methyl-3-oxo-pentanoyl-ACPNADP+ oxidoreductase | 4-methyl-3-oxo-pentanoyl-ACP + H+ + NADPH ⇌ 4-methyl-3-hydroxy-pentanoyl-ACP + NADP+ | cytosol | 1.1.1.100 | ERR2221235.contigs.RAST.CDS.1161 | -
3-oxoacyl-[acyl-carrier-protein] reductase (n-C6:0) | 3-Oxohexanoyl-[acyl-carrier protein] + H+ + NADPH ⇌ (R)-3-Hydroxyhexanoyl-[acyl-carrier protein] + NADP+ | cytosol | 1.1.1.100 | ERR2221235.contigs.RAST.CDS.1161 | -
6-methyl-3-oxo-heptanoyl-ACPNADP+ oxidoreductase | 6-methyl-3-oxo-heptanoyl-ACP + H+ + NADPH ⇌ 6-methyl-3-hydroxy-heptanoyl-ACP + NADP+ | cytosol | 1.1.1.100 | ERR2221235.contigs.RAST.CDS.1161 | -
3-oxoacyl-[acyl-carrier-protein] reductase (n-C8:0) | 3-Oxooctanoyl-[acyl-carrier protein] + H+ + NADPH ⇌ (R)-3-Hydroxyoctanoyl-[acyl-carrier protein] + NADP+ | cytosol | 1.1.1.100 | ERR2221235.contigs.RAST.CDS.1161 | -
8-methyl-3-oxo-nonanoyl-ACPNADP+ oxidoreductase | 8-methyl-3-oxo-nonanoyl-ACP + H+ + NADPH ⇌ 8-methyl-3-hydroxy-nonanoyl-ACP + NADP+ | cytosol | 1.1.1.100 | ERR2221235.contigs.RAST.CDS.1161 | -
3-methylbutanoyl-ACPmalonyl-[acyl-carrier-protein] C-acyltransferase (decarboxylating) | 3-methylbutanoyl-ACP,isovaleryl-ACP + H+ + Malonyl-[acyl-carrier protein] → 5-methyl-3-oxo-hexanoyl-ACP + acyl carrier protein + CO2 | cytosol | 2.3.1.41 | - | -
5-methyl-3-oxo-hexanoyl-ACPNADP+ oxidoreductase | 5-methyl-3-oxo-hexanoyl-ACP + H+ + NADPH ⇌ 5-methyl-3-hydroxy-hexanoyl-ACP + NADP+ | cytosol | 1.1.1.100 | ERR2221235.contigs.RAST.CDS.1161 | -
5-methyl-3-hydroxy-hexanoyl-ACP hydro-lyase | 5-methyl-3-hydroxy-hexanoyl-ACP → 5-methyl-trans-hex-2-enoyl-ACP + H2O | cytosol | 4.2.1.59 | - | -
5mthex2eACP[c][e]:nad[c]P+ oxidoreductase (A-specific) | 5-methyl-trans-hex-2-enoyl-ACP + H+ + NADPH → 5-methyl-hexanoyl-ACP + NADP+ | cytosol | 1.3.1.10 | - | -
5-methyl-hexanoyl-ACPmalonyl-[acyl-carrier-protein] C-acyltransferase (decarboxylating) | 5-methyl-hexanoyl-ACP + H+ + Malonyl-[acyl-carrier protein] → 7-methyl-3-oxo-octanoyl-ACP + acyl carrier protein + CO2 | cytosol | 2.3.1.41 | - | -
7-methyl-3-oxo-octanoyl-ACPNADP+ oxidoreductase | 7-methyl-3-oxo-octanoyl-ACP + H+ + NADPH ⇌ 7-methyl-3-hydroxy-octanoyl-ACP + NADP+ | cytosol | 1.1.1.100 | ERR2221235.contigs.RAST.CDS.1161 | -
7-methyl-3-hydroxy-octanoyl-ACP hydro-lyase | 7-methyl-3-hydroxy-octanoyl-ACP → 7-methyl-trans-oct-2-enoyl-ACP + H2O | cytosol | 4.2.1.59 | - | -
7mtoct2eACP[c][e]:nad[c]P+ oxidoreductase (A-specific) | 7-methyl-trans-oct-2-enoyl-ACP + H+ + NADPH → 7-methyl-octanoyl-ACP + NADP+ | cytosol | 1.3.1.10 | - | -
7-methyl-octanoyl-ACPmalonyl-[acyl-carrier-protein] C-acyltransferase (decarboxylating) | 7-methyl-octanoyl-ACP + H+ + Malonyl-[acyl-carrier protein] → 9-methyl-3-oxo-decanoyl-ACP + acyl carrier protein + CO2 | cytosol | 2.3.1.41 | - | -
9-methyl-3-oxo-decanoyl-ACPNADP+ oxidoreductase | 9-methyl-3-oxo-decanoyl-ACP + H+ + NADPH ⇌ 9-methyl-3-hydroxy-decanoyl-ACP + NADP+ | cytosol | 1.1.1.100 | ERR2221235.contigs.RAST.CDS.1161 | -
9-methyl-3-hydroxy-decanoyl-ACP hydro-lyase | 9-methyl-3-hydroxy-decanoyl-ACP → 9-methyl-trans-dec-2-enoyl-ACP + H2O | cytosol | 4.2.1.59 | - | -
9-methyl-trans-dec-2-enoyl-ACPNAD+ oxidoreductase (A-specific) | 9-methyl-trans-dec-2-enoyl-ACP + H+ + NADH → 9-methyl-decanoyl-ACP + NAD+ | cytosol | 1.3.1.9 | - | -
9-methyl-decanoyl-ACPmalonyl-[acyl-carrier-protein] C-acyltransferase (decarboxylating) | 9-methyl-decanoyl-ACP + H+ + Malonyl-[acyl-carrier protein] → 11-methyl-3-oxo-dodecanoyl-ACP + acyl carrier protein + CO2 | cytosol | 2.3.1.41 | - | -
11-methyl-3-oxo-dodecanoyl-ACPNADP+ oxidoreductase | 11-methyl-3-oxo-dodecanoyl-ACP + H+ + NADPH ⇌ 11-methyl-3-hydroxy-dodecanoyl-ACP + NADP+ | cytosol | 1.1.1.100 | ERR2221235.contigs.RAST.CDS.1161 | -
11-methyl-3-hydroxy-dodecanoyl-ACP hydro-lyase | 11-methyl-3-hydroxy-dodecanoyl-ACP → 11-methyl-trans-dodec-2-enoyl-ACP + H2O | cytosol | 4.2.1.59 | - | -
11-methyl-trans-dodec-2-enoyl-ACPNAD+ oxidoreductase (A-specific) | 11-methyl-trans-dodec-2-enoyl-ACP + H+ + NADH → 11-methyl-dodecanoyl-ACP + NAD+ | cytosol | 1.3.1.9 | - | -
11-methyl-dodecanoyl-ACPmalonyl-[acyl-carrier-protein] C-acyltransferase (decarboxylating) | 11-methyl-dodecanoyl-ACP + H+ + Malonyl-[acyl-carrier protein] → 13-methyl-3-oxo-tetra-decanoyl-ACP + acyl carrier protein + CO2 | cytosol | 2.3.1.41 | - | -
13-methyl-3-oxo-tetra-decanoyl-ACPNADP+ oxidoreductase | 13-methyl-3-oxo-tetra-decanoyl-ACP + H+ + NADPH ⇌ 13-methyl-3-hydroxy-tetra-decanoyl-ACP + NADP+ | cytosol | 1.1.1.100 | ERR2221235.contigs.RAST.CDS.1161 | -
13-methyl-3-hydroxy-tetra-decanoyl-ACP hydro-lyase | 13-methyl-3-hydroxy-tetra-decanoyl-ACP → 13-methyl-trans-tetra-dec-2-enoyl-ACP + H2O | cytosol | 4.2.1.59 | - | -
13-methyl-trans-tetra-dec-2-enoyl-ACPNAD+ oxidoreductase (A-specific) | 13-methyl-trans-tetra-dec-2-enoyl-ACP + H+ + NADH → 13-methyl-tetra-decanoyl-ACP + NAD+ | cytosol | 1.3.1.9 | - | -
13-methyl-tetra-decanoyl-ACPmalonyl-[acyl-carrier-protein] C-acyltransferase (decarboxylating) | 13-methyl-tetra-decanoyl-ACP + H+ + Malonyl-[acyl-carrier protein] → 15-methyl-3-oxo-hexa-decanoyl-ACP + acyl carrier protein + CO2 | cytosol | 2.3.1.41 | - | -
15-methyl-3-oxo-hexa-decanoyl-ACPNADP+ oxidoreductase | 15-methyl-3-oxo-hexa-decanoyl-ACP + H+ + NADPH ⇌ 15-methyl-3-hydroxy-hexa-decanoyl-ACP + NADP+ | cytosol | 1.1.1.100 | ERR2221235.contigs.RAST.CDS.1161 | -
15-methyl-3-hydroxy-hexa-decanoyl-ACP hydro-lyase | 15-methyl-3-hydroxy-hexa-decanoyl-ACP → 15-methyl-trans-hexa-dec-2-enoyl-ACP + H2O | cytosol | 4.2.1.59 | - | -
15mtpalm2eACP[c][e]:nad[c]P+ oxidoreductase (A-specific) | 15-methyl-trans-hexa-dec-2-enoyl-ACP + H+ + NADPH → 15-methyl-hexa-decanoyl-ACP + NADP+ | cytosol | 1.3.1.10 | - | -
4-methyl-3-oxo-hexanoyl-ACPmalonyl-[acyl-carrier-protein] C-acyltransferase (decarboxylating) | 2-methylbutanoyl-ACP,2-methylbutyryl-ACP + H+ + Malonyl-[acyl-carrier protein] → 4-methyl-3-oxo-hexanoyl-ACP + acyl carrier protein + CO2 | cytosol | 2.3.1.41 | - | -
4-methyl-3-oxo-hexanoyl-ACPNADP+ oxidoreductase | 4-methyl-3-oxo-hexanoyl-ACP + H+ + NADPH ⇌ 4-methyl-3-hydroxy-hexanoyl-ACP + NADP+ | cytosol | 1.1.1.100 | ERR2221235.contigs.RAST.CDS.1161 | -
4-methyl-3-hydroxy-hexanoyl-ACP hydro-lyase | 4-methyl-3-hydroxy-hexanoyl-ACP → 4-methyl-trans-hex-2-enoyl-ACP + H2O | cytosol | 4.2.1.59 | - | -
4mthex2eACP[c][e]:nad[c]P+ oxidoreductase (A-specific) | 4-methyl-trans-hex-2-enoyl-ACP + H+ + NADPH → 4-methyl-hexanoyl-ACP + NADP+ | cytosol | 1.3.1.10 | - | -
4-methyl-hexanoyl-ACPmalonyl-[acyl-carrier-protein] C-acyltransferase (decarboxylating) | 4-methyl-hexanoyl-ACP + H+ + Malonyl-[acyl-carrier protein] → 6-methyl-3-oxo-octanoyl-ACP + acyl carrier protein + CO2 | cytosol | 2.3.1.41 | - | -
6-methyl-3-oxo-octanoyl-ACPNADP+ oxidoreductase | 6-methyl-3-oxo-octanoyl-ACP + H+ + NADPH ⇌ 6-methyl-3-hydroxy-octanoyl-ACP + NADP+ | cytosol | 1.1.1.100 | ERR2221235.contigs.RAST.CDS.1161 | -
6-methyl-3-hydroxy-octanoyl-ACP hydro-lyase | 6-methyl-3-hydroxy-octanoyl-ACP → 6-methyl-trans-oct-2-enoyl-ACP + H2O | cytosol | 4.2.1.59 | - | -
6-methyl-trans-oct-2-enoyl-ACPNAD+ oxidoreductase (A-specific) | 6-methyl-trans-oct-2-enoyl-ACP + H+ + NADH → 6-methyl-octanoyl-ACP + NAD+ | cytosol | 1.3.1.9 | - | -
6-methyl-octanoyl-ACPmalonyl-[acyl-carrier-protein] C-acyltransferase (decarboxylating) | 6-methyl-octanoyl-ACP + H+ + Malonyl-[acyl-carrier protein] → 8-methyl-3-oxo-decanoyl-ACP + acyl carrier protein + CO2 | cytosol | 2.3.1.41 | - | -
8-methyl-3-oxo-decanoyl-ACPNADP+ oxidoreductase | 8-methyl-3-oxo-decanoyl-ACP + H+ + NADPH ⇌ 8-methyl-3-hydroxy-decanoyl-ACP + NADP+ | cytosol | 1.1.1.100 | ERR2221235.contigs.RAST.CDS.1161 | -
8-methyl-3-hydroxy-decanoyl-ACP hydro-lyase | 8-methyl-3-hydroxy-decanoyl-ACP → 8-methyl-trans-dec-2-enoyl-ACP + H2O | cytosol | 4.2.1.59 | - | -
8-methyl-trans-dec-2-enoyl-ACPNAD+ oxidoreductase (A-specific) | 8-methyl-trans-dec-2-enoyl-ACP + H+ + NADH → 8-methyl-decanoyl-ACP + NAD+ | cytosol | 1.3.1.9 | - | -
8-methyl-decanoyl-ACPmalonyl-[acyl-carrier-protein] C-acyltransferase (decarboxylating) | 8-methyl-decanoyl-ACP + H+ + Malonyl-[acyl-carrier protein] → 10-methyl-3-oxo-dodecanoyl-ACP + acyl carrier protein + CO2 | cytosol | 2.3.1.41 | - | -
10-methyl-3-oxo-dodecanoyl-ACPNADP+ oxidoreductase | 10-methyl-3-oxo-dodecanoyl-ACP + H+ + NADPH ⇌ 10-methyl-3-hydroxy-dodecanoyl-ACP + NADP+ | cytosol | 1.1.1.100 | ERR2221235.contigs.RAST.CDS.1161 | -
10-methyl-3-hydroxy-dodecanoyl-ACP hydro-lyase | 10-methyl-3-hydroxy-dodecanoyl-ACP → 10-methyl-trans-dodec-2-enoyl-ACP + H2O | cytosol | 4.2.1.59 | - | -
10mtddec2eACP[c][e]:nad[c]P+ oxidoreductase (A-specific) | 10-methyl-trans-dodec-2-enoyl-ACP + H+ + NADPH → 10-methyl-dodecanoyl-ACP + NADP+ | cytosol | 1.3.1.10 | - | -
10-methyl-dodecanoyl-ACPmalonyl-[acyl-carrier-protein] C-acyltransferase (decarboxylating) | 10-methyl-dodecanoyl-ACP + H+ + Malonyl-[acyl-carrier protein] → 12-methyl-3-oxo-tetra-decanoyl-ACP + acyl carrier protein + CO2 | cytosol | 2.3.1.41 | - | -
12-methyl-3-oxo-tetra-decanoyl-ACPNADP+ oxidoreductase | 12-methyl-3-oxo-tetra-decanoyl-ACP + H+ + NADPH ⇌ 12-methyl-3-hydroxy-tetra-decanoyl-ACP + NADP+ | cytosol | 1.1.1.100 | ERR2221235.contigs.RAST.CDS.1161 | -
12-methyl-3-hydroxy-tetra-decanoyl-ACP hydro-lyase | 12-methyl-3-hydroxy-tetra-decanoyl-ACP → 12-methyl-trans-tetra-dec-2-enoyl-ACP + H2O | cytosol | 4.2.1.59 | - | -
12-methyl-trans-tetra-dec-2-enoyl-ACPNAD+ oxidoreductase (A-specific) | 12-methyl-trans-tetra-dec-2-enoyl-ACP + H+ + NADH → 12-methyl-tetra-decanoyl-ACP + NAD+ | cytosol | 1.3.1.9 | - | -
12-methyl-tetra-decanoyl-ACPmalonyl-[acyl-carrier-protein] C-acyltransferase (decarboxylating) | 12-methyl-tetra-decanoyl-ACP + H+ + Malonyl-[acyl-carrier protein] → 14-methyl-3-oxo-hexa-decanoyl-ACP + acyl carrier protein + CO2 | cytosol | 2.3.1.41 | - | -
14-methyl-3-oxo-hexa-decanoyl-ACPNADP+ oxidoreductase | 14-methyl-3-oxo-hexa-decanoyl-ACP + H+ + NADPH ⇌ 14-methyl-3-hydroxy-hexa-decanoyl-ACP + NADP+ | cytosol | 1.1.1.100 | ERR2221235.contigs.RAST.CDS.1161 | -
14-methyl-3-hydroxy-hexa-decanoyl-ACP hydro-lyase | 14-methyl-3-hydroxy-hexa-decanoyl-ACP → 14-methyl-trans-hexa-dec-2-enoyl-ACP + H2O | cytosol | 4.2.1.59 | - | -
14mtpalm2eACP[c][e]:nad[c]P+ oxidoreductase (A-specific) | 14-methyl-trans-hexa-dec-2-enoyl-ACP + H+ + NADPH → 14-methyl-hexa-decanoyl-ACP + NADP+ | cytosol | 1.3.1.10 | - | -
3-hydroxyacyl-CoA dehydratase (3-hydroxyisobutyryl-CoA) | 2-Methylprop-2-enoyl-CoA + H2O → (S)-3-Hydroxyisobutyryl-CoA | cytosol | 4.2.1.17 | ERR2221235.contigs.RAST.CDS.288 or ERR2221235.contigs.RAST.CDS.1189 | -
2-Methylprop-2-enoyl-CoA (2-Methylbut-2-enoyl-CoA) | 2-methylcrotonoyl-CoA(4-) + H2O ⇌ (2S,3S)-3-hydroxy-2-methylbutanoyl-CoA(4-) | cytosol | 4.2.1.17 | (ERR2221235.contigs.RAST.CDS.288 or ERR2221235.contigs.RAST.CDS.1189) or ERR2221235.contigs.RAST.CDS.608 | -
3-hydroxyacyl-CoA dehydrogenase (2-Methylacetoacetyl-CoA) | (2S,3S)-3-hydroxy-2-methylbutanoyl-CoA(4-) + NAD+ ⇌ 2-methylacetoacetyl-CoA(4-) + H+ + NADH | cytosol | 1.1.1.35 | ERR2221235.contigs.RAST.CDS.608 and ERR2221235.contigs.RAST.CDS.608 | -
Fatty-Acid- Coenzyme A Ligase (Tetradecanoate) | ATP + CoA + tetradecanoate (n-C14:0) → AMP + Diphosphate + Tetradecanoyl-CoA (n-C14:0CoA) | cytosol | 6.2.1.3 | ERR2221235.contigs.RAST.CDS.522 or ERR2221235.contigs.RAST.CDS.334 or ERR2221235.contigs.RAST.CDS.485 or ERR2221235.contigs.RAST.CDS.521 or ERR2221235.contigs.RAST.CDS.520 | -
C160 Fatty Acid Activation | ATP + CoA + Hexadecanoate (n-C16:0) → AMP + Palmitoyl-CoA (n-C16:0CoA) + Diphosphate | cytosol | 6.2.1.3 | ERR2221235.contigs.RAST.CDS.522 or ERR2221235.contigs.RAST.CDS.334 or ERR2221235.contigs.RAST.CDS.485 or ERR2221235.contigs.RAST.CDS.521 or ERR2221235.contigs.RAST.CDS.520 | -
Fatty-Acid- Coenzyme A Ligase (Hexadecenoate) | ATP + CoA + Hexadecenoate (n-C16:1) ⇌ AMP + Hexadecenoyl-CoA (n-C16:1CoA) + Diphosphate | cytosol | - | ERR2221235.contigs.RAST.CDS.520 or ERR2221235.contigs.RAST.CDS.522 or ERR2221235.contigs.RAST.CDS.334 or ERR2221235.contigs.RAST.CDS.521 or ERR2221235.contigs.RAST.CDS.485 | -
C180 Fatty Acid Activation | ATP + CoA + octadecanoate (n-C18:0) → AMP + Diphosphate + Stearoyl-CoA (n-C18:0CoA) | cytosol | 6.2.1.3 | ERR2221235.contigs.RAST.CDS.520 or ERR2221235.contigs.RAST.CDS.521 or ERR2221235.contigs.RAST.CDS.485 or ERR2221235.contigs.RAST.CDS.522 or ERR2221235.contigs.RAST.CDS.334 | -
C181 Fatty Acid Activation | ATP + CoA + octadecenoate (n-C18:1) → AMP + Octadecenoyl-CoA (n-C18:1CoA) + Diphosphate | cytosol | 6.2.1.3 | ERR2221235.contigs.RAST.CDS.521 or ERR2221235.contigs.RAST.CDS.485 or ERR2221235.contigs.RAST.CDS.522 or ERR2221235.contigs.RAST.CDS.334 or ERR2221235.contigs.RAST.CDS.520 | -
fatty-acid--CoA ligase (ANTEISO15) | ATP + CoA + Fatty acid (Anteiso-C15:0) ⇌ fa4coa,Anteiso-C15:0 CoA Anteisopentadecanoyl-CoA + AMP + Diphosphate | cytosol | 6.2.1.3 | ERR2221235.contigs.RAST.CDS.485 or ERR2221235.contigs.RAST.CDS.521 or ERR2221235.contigs.RAST.CDS.334 or ERR2221235.contigs.RAST.CDS.522 or ERR2221235.contigs.RAST.CDS.520 | -
fatty-acid--CoA ligase (ANTEISO17) | ATP + CoA + Fatty acid (Anteiso-C17:0) ⇌ fa12coa,Anteiso-C17:0 CoA Anteisoheptadecanoyl-CoA + AMP + Diphosphate | cytosol | 6.2.1.3 | ERR2221235.contigs.RAST.CDS.520 or ERR2221235.contigs.RAST.CDS.521 or ERR2221235.contigs.RAST.CDS.485 or ERR2221235.contigs.RAST.CDS.522 or ERR2221235.contigs.RAST.CDS.334 | -
fatty-acid--CoA ligase (ISO14) | ATP + CoA + Fatty acid (Iso-C14:0) ⇌ AMP + fa1coa,Iso-C14:0 CoA Isotetradecanoyl-CoA + Diphosphate | cytosol | 6.2.1.3 | ERR2221235.contigs.RAST.CDS.520 or ERR2221235.contigs.RAST.CDS.334 or ERR2221235.contigs.RAST.CDS.522 or ERR2221235.contigs.RAST.CDS.521 or ERR2221235.contigs.RAST.CDS.485 | -
fatty-acid--CoA ligase (ISO15) | ATP + CoA + Fatty acid (Iso-C15:0) ⇌ AMP + fa3coa,Iso-C15:0 CoA Isopentadecanoyl-CoA + Diphosphate | cytosol | 6.2.1.3 | ERR2221235.contigs.RAST.CDS.520 or ERR2221235.contigs.RAST.CDS.522 or ERR2221235.contigs.RAST.CDS.334 or ERR2221235.contigs.RAST.CDS.521 or ERR2221235.contigs.RAST.CDS.485 | -
fatty-acid--CoA ligase (ISO16) | ATP + CoA + Fatty acid (iso-C16:0) ⇌ AMP + fa6coa,Iso-C16:0 CoA Isohexadecanoyl-CoA + Diphosphate | cytosol | 6.2.1.3 | ERR2221235.contigs.RAST.CDS.334 or ERR2221235.contigs.RAST.CDS.522 or ERR2221235.contigs.RAST.CDS.521 or ERR2221235.contigs.RAST.CDS.485 or ERR2221235.contigs.RAST.CDS.520 | -
fatty-acid--CoA ligase (ISO17) | ATP + CoA + Fatty acid (Iso-C17:0) ⇌ AMP + fa11coa, Iso-C17:0 CoA Isoheptadecanoyl-CoA + Diphosphate | cytosol | 6.2.1.3 | ERR2221235.contigs.RAST.CDS.485 or ERR2221235.contigs.RAST.CDS.521 or ERR2221235.contigs.RAST.CDS.334 or ERR2221235.contigs.RAST.CDS.522 or ERR2221235.contigs.RAST.CDS.520 | -
3-hydroxyacyl-CoA dehydrogenase (acetoacetyl-CoA) | Acetoacetyl-CoA + H+ + NADH ⇌ (S)-3-hydroxybutanoyl-CoA(4-) + NAD+ | cytosol | 1.1.1.35 | ERR2221235.contigs.RAST.CDS.608 and ERR2221235.contigs.RAST.CDS.608 | -
3-hydroxyacyl-CoA dehydratase (3-hydroxybutanoyl-CoA) | (S)-3-hydroxybutanoyl-CoA(4-) ⇌ crotonoyl-CoA(4-) + H2O | cytosol | 4.2.1.17 | ERR2221235.contigs.RAST.CDS.288 or ERR2221235.contigs.RAST.CDS.1189 | -
3-hydroxyacyl-CoA dehydrogenase (3-oxohexanoyl-CoA) | 3-Oxohexanoyl-CoA + H+ + NADH ⇌ (S)-3-Hydroxyhexanoyl-CoA + NAD+ | cytosol | 1.1.1.35 | ERR2221235.contigs.RAST.CDS.608 and ERR2221235.contigs.RAST.CDS.608 | -
3-hydroxyacyl-CoA dehydrogenase (3-oxooctanoyl-CoA) | 3-Oxooctanoyl-CoA + H+ + NADH ⇌ (S)-3-Hydroxyoctanoyl-CoA + NAD+ | cytosol | 1.1.1.35 | ERR2221235.contigs.RAST.CDS.608 and ERR2221235.contigs.RAST.CDS.608 | -
3-hydroxyacyl-CoA dehydratase (3-hydroxyoctanoyl-CoA) | (S)-3-Hydroxyoctanoyl-CoA ⇌ H2O + trans-Oct-2-enoyl-CoA | cytosol | 4.2.1.17 | ERR2221235.contigs.RAST.CDS.288 or ERR2221235.contigs.RAST.CDS.1189 | -
3-hydroxyacyl-CoA dehydrogenase (3-oxodecanoyl-CoA) | 3-Oxodecanoyl-CoA + H+ + NADH ⇌ (S)-3-Hydroxydecanoyl-CoA + NAD+ | cytosol | 1.1.1.35 | ERR2221235.contigs.RAST.CDS.608 and ERR2221235.contigs.RAST.CDS.608 | -
3-hydroxyacyl-CoA dehydratase (3-hydroxydecanoyl-CoA) | (S)-3-Hydroxydecanoyl-CoA ⇌ trans-Dec-2-enoyl-CoA + H2O | cytosol | 4.2.1.17 | ERR2221235.contigs.RAST.CDS.1189 or ERR2221235.contigs.RAST.CDS.288 | -
3-hydroxyacyl-CoA dehydrogenase (3-oxododecanoyl-CoA) | 3-Oxododecanoyl-CoA + H+ + NADH ⇌ (S)-3-Hydroxydodecanoyl-CoA + NAD+ | cytosol | 1.1.1.35 | ERR2221235.contigs.RAST.CDS.608 and ERR2221235.contigs.RAST.CDS.608 | -
3-hydroxyacyl-CoA dehydratase (3-hydroxydodecanoyl-CoA) | (S)-3-Hydroxydodecanoyl-CoA ⇌ trans-Dodec-2-enoyl-CoA + H2O | cytosol | 4.2.1.17 | ERR2221235.contigs.RAST.CDS.288 or ERR2221235.contigs.RAST.CDS.1189 | -
3-hydroxyacyl-CoA dehydrogenase (3-oxotetradecanoyl-CoA) | 3-Oxotetradecanoyl-CoA + H+ + NADH ⇌ (S)-3-Hydroxytetradecanoyl-CoA + NAD+ | cytosol | 1.1.1.35 | ERR2221235.contigs.RAST.CDS.608 and ERR2221235.contigs.RAST.CDS.608 | -
3-hydroxyacyl-CoA dehydratase (3-hydroxytetradecanoyl-CoA) | (S)-3-Hydroxytetradecanoyl-CoA ⇌ H2O + trans-Tetradec-2-enoyl-CoA | cytosol | 4.2.1.17 | ERR2221235.contigs.RAST.CDS.1189 or ERR2221235.contigs.RAST.CDS.288 | -
3-hydroxyacyl-CoA dehydrogenase (3-oxohexadecanoyl-CoA) | 3-oxopalmitoyl-CoA(4-) + H+ + NADH ⇌ (S)-3-Hydroxyhexadecanoyl-CoA + NAD+ | cytosol | 1.1.1.35 | ERR2221235.contigs.RAST.CDS.608 and ERR2221235.contigs.RAST.CDS.608 | -
3-hydroxyacyl-CoA dehydratase (3-hydroxyhexadecanoyl-CoA) | (S)-3-Hydroxyhexadecanoyl-CoA ⇌ H2O + trans-Hexadec-2-enoyl-CoA | cytosol | 4.2.1.17 | ERR2221235.contigs.RAST.CDS.1189 or ERR2221235.contigs.RAST.CDS.288 | -
3-hydroxyadipyl-CoA dehydrogenase (NADH) | (3S)-3-Hydroxyadipyl-CoA + NAD+ → H+ + NADH + 3-Oxoadipyl-CoA | cytosol | 1.1.1.35 | ERR2221235.contigs.RAST.CDS.608 and ERR2221235.contigs.RAST.CDS.608 | -

Genes: ERR2221235.contigs.RAST.CDS.1161, ERR2221235.contigs.RAST.CDS.288, ERR2221235.contigs.RAST.CDS.1189, ERR2221235.contigs.RAST.CDS.608, ERR2221235.contigs.RAST.CDS.522, ERR2221235.contigs.RAST.CDS.334, ERR2221235.contigs.RAST.CDS.485, ERR2221235.contigs.RAST.CDS.521, ERR2221235.contigs.RAST.CDS.520